# Indolethylamine N-methyltransferase (Phenylethanolamine N-methyltransferase, Pnmt, UniProt P10937)

Organism: Rattus norvegicus
EC: 2.1.1.28

## Reactions catalysed
Serotonin + S-Adenosylmethionine => N-Methylserotonin + S-Adenosylhomocysteine
Tryptamine + S-Adenosylmethionine => N-Methyltryptamine + S-Adenosylhomocysteine

## Function
Converts noradrenaline to adrenaline.